Choline degradation in Klebsiella pneumoniae

Class: Amine and polyamine metabolism. Proteins placed by automatic annotation (unreviewed entries).

Member: choline trimethylamine-lyase (EC 4.3.99.4). Genes: cutC (A0A0M3KL44), hpdB (LS45_01690, A0A486V7R5)
  choline = trimethylamine + acetaldehyde [RHEA:35095]
